L-valine biosynthesis in Candidatus Methylopumilus planktonicus

Class: Amino-acid biosynthesis. Proteins placed by automatic annotation (unreviewed entries).

Sub-pathway: L-valine from pyruvate
Step 1 of 4: acetolactate synthase (EC 2.2.1.6). Genes: ilvH (BN1208_0378, A0A0D6EUG7), ilvI (BN1208_0379, A0A0D6EVH4)
  2 pyruvate + H(+) = (2S)-2-acetolactate + CO2 [RHEA:25249]
Step 2 of 4: ketol-acid reductoisomerase (NADP(+)) (EC 1.1.1.86); ketol-acid reductoisomerase [NAD(P)(+)] (EC 1.1.1.383). Genes: ilvC (BN1208_0377, A0A0D6EUT6)
  (2R)-2,3-dihydroxy-3-methylbutanoate + NADP(+) = (2S)-2-acetolactate + NADPH + H(+) [RHEA:22068]
  (2R,3R)-2,3-dihydroxy-3-methylpentanoate + NADP(+) = (S)-2-ethyl-2-hydroxy-3-oxobutanoate + NADPH + H(+) [RHEA:13493]
Step 3 of 4: dihydroxy-acid dehydratase (EC 4.2.1.9). Genes: ilvD (BN1208_0246, A0A0D6ETQ7)
  (2R)-2,3-dihydroxy-3-methylbutanoate = 3-methyl-2-oxobutanoate + H2O [RHEA:24809]
  (2R,3R)-2,3-dihydroxy-3-methylpentanoate = (S)-3-methyl-2-oxopentanoate + H2O [RHEA:27694]
Step 4 of 4: branched-chain-amino-acid transaminase (EC 2.6.1.42). Genes: ilvE (BN1208_1100, A0A0D6EWX6)
  L-isoleucine + 2-oxoglutarate = (S)-3-methyl-2-oxopentanoate + L-glutamate [RHEA:24801]
  L-valine + 2-oxoglutarate = 3-methyl-2-oxobutanoate + L-glutamate [RHEA:24813]
  L-leucine + 2-oxoglutarate = 4-methyl-2-oxopentanoate + L-glutamate [RHEA:18321]
